Thiamine diphosphate biosynthesis in Hornefia porci

Class: Cofactor biosynthesis. Proteins placed by automatic annotation (unreviewed entries).

Sub-pathway: 4-methyl-5-(2-phosphoethyl)-thiazole from 5-(2-hydroxyethyl)-4-methylthiazole
Step 1 of 1: hydroxyethylthiazole kinase (EC 2.7.1.50). Genes: thiM (BHK98_12290, A0A1Q9JKU9)
  5-(2-hydroxyethyl)-4-methylthiazole + ATP = 4-methyl-5-(2-phosphooxyethyl)-thiazole + ADP + H(+) [RHEA:24212]

Sub-pathway: thiamine phosphate from 4-amino-2-methyl-5-diphosphomethylpyrimidine and 4-methyl-5-(2-phosphoethyl)-thiazole
Step 1 of 1: thiamine phosphate synthase (EC 2.5.1.3). Genes: thiE (BHK98_12285, A0A1Q9JKN3)
  2-(2-carboxy-4-methylthiazol-5-yl)ethyl phosphate + 4-amino-2-methyl-5-(diphosphooxymethyl)pyrimidine + 2 H(+) = thiamine phosphate + CO2 + diphosphate [RHEA:47848]
  2-[(2R,5Z)-2-carboxy-4-methylthiazol-5(2H)-ylidene]ethyl phosphate + 4-amino-2-methyl-5-(diphosphooxymethyl)pyrimidine + 2 H(+) = thiamine phosphate + CO2 + diphosphate [RHEA:47844]
  4-methyl-5-(2-phosphooxyethyl)-thiazole + 4-amino-2-methyl-5-(diphosphooxymethyl)pyrimidine + H(+) = thiamine phosphate + diphosphate [RHEA:22328]

Not placed at a step:
Member: tRNA uracil 4-sulfurtransferase (EC 2.8.1.4). Genes: thiI (BHK98_04770, A0A1Q9JH02)
  [ThiI sulfur-carrier protein]-S-sulfanyl-L-cysteine + a uridine in tRNA + 2 reduced [2Fe-2S]-[ferredoxin] + ATP + H(+) = [ThiI sulfur-carrier protein]-L-cysteine + a 4-thiouridine in tRNA + 2 oxidized [2Fe-2S]-[ferredoxin] + AMP + diphosphate [RHEA:24176]
  [ThiS sulfur-carrier protein]-C-terminal Gly-Gly-AMP + S-sulfanyl-L-cysteinyl-[cysteine desulfurase] + AH2 = [ThiS sulfur-carrier protein]-C-terminal-Gly-aminoethanethioate + L-cysteinyl-[cysteine desulfurase] + A + AMP + 2 H(+) [RHEA:43340]
Member: thiazole synthase (EC 2.8.1.10). Genes: thiG (BHK98_05645, A0A1Q9JHI6)
  [ThiS sulfur-carrier protein]-C-terminal-Gly-aminoethanethioate + 2-iminoacetate + 1-deoxy-D-xylulose 5-phosphate = [ThiS sulfur-carrier protein]-C-terminal Gly-Gly + 2-[(2R,5Z)-2-carboxy-4-methylthiazol-5(2H)-ylidene]ethyl phosphate + 2 H2O + H(+) [RHEA:26297]
